Cyanoamino acid metabolism - Bacteroides thetaiotaomicron VPI-5482
KEGG pathway bth00460
Organism: Bacteroides thetaiotaomicron VPI-5482 (Prokaryotes > Bacteria > Bacteroidota > Bacteroides)
Genes are placed on KEGG's reference pathway by orthology. The organism may not use every step.
Class: Metabolism > Metabolism of other amino acids

Reactions
- L-Aspartate => L-Asparagine. ATP + L-Aspartate + Ammonia <=> AMP + Diphosphate + L-Asparagine (R00483, EC 6.3.1.1). Catalysed by aspartate--ammonia ligase: BT_2129.
- L-Asparagine => L-Aspartate. L-Asparagine + H2O <=> L-Aspartate + Ammonia (R00485, EC 3.5.1.1). Catalysed by L-asparaginase: BT_0526, BT_2404, BT_2757.
- Dhurrin => (S)-4-Hydroxymandelonitrile. Dhurrin + H2O <=> (S)-4-Hydroxymandelonitrile + beta-D-Glucose (R10035, EC 3.2.1.21). Catalysed by beta-glucosidase: BT_1778, BT_1780, BT_1872, BT_2854, BT_3009, BT_3300, BT_3314, BT_3567, BT_4714.
- Glycine <=> L-Serine. 5,10-Methylenetetrahydrofolate + Glycine + H2O <=> Tetrahydrofolate + L-Serine (R00945, EC 2.1.2.1). Catalysed by glycine hydroxymethyltransferase: BT_0738.
- Prunasin => Mandelonitrile. Prunasin + H2O <=> Mandelonitrile + D-Glucose (R02558, EC 3.2.1.21). Catalysed by beta-glucosidase: BT_1778, BT_1780, BT_1872, BT_2854, BT_3009, BT_3300, BT_3314, BT_3567, BT_4714.
- Amygdalin => Prunasin. Prunasin + D-Glucose <=> Amygdalin + H2O (R02985, EC 3.2.1.21). Catalysed by beta-glucosidase: BT_1778, BT_1780, BT_1872, BT_2854, BT_3009, BT_3300, BT_3314, BT_3567, BT_4714.
- Lotaustralin => (2R)-2-Hydroxy-2-methylbutanenitrile. Lotaustralin + H2O <=> (2R)-2-Hydroxy-2-methylbutanenitrile + beta-D-Glucose (R10039, EC 3.2.1.21). Catalysed by beta-glucosidase: BT_1778, BT_1780, BT_1872, BT_2854, BT_3009, BT_3300, BT_3314, BT_3567, BT_4714.
- Linamarin => Acetone cyanohydrin. Linamarin + H2O <=> Acetone cyanohydrin + beta-D-Glucose (R10040, EC 3.2.1.21). Catalysed by beta-glucosidase: BT_1778, BT_1780, BT_1872, BT_2854, BT_3009, BT_3300, BT_3314, BT_3567, BT_4714.
